Riboflavin biosynthesis in Cognatishimia activa

Class: Cofactor biosynthesis. Proteins placed by automatic annotation (unreviewed entries).

Sub-pathway: 2-hydroxy-3-oxobutyl phosphate from D-ribulose 5-phosphate
Step 1 of 1: 3,4-dihydroxy-2-butanone-4-phosphate synthase (EC 4.1.99.12). Genes: ribBA (TA5114_00805, A0A0P1IN65)
  D-ribulose 5-phosphate = (2S)-2-hydroxy-3-oxobutyl phosphate + formate + H(+) [RHEA:18457]

Sub-pathway: 5-amino-6-(D-ribitylamino)uracil from GTP
Step 1 of 4: GTP cyclohydrolase II (EC 3.5.4.25). Genes: ribA (TA5114_00181, A0A0P1ILG1)
  GTP + 4 H2O = 2,5-diamino-6-hydroxy-4-(5-phosphoribosylamino)-pyrimidine + formate + 2 phosphate + 3 H(+) [RHEA:23704]
Step 2 of 4: diaminohydroxyphosphoribosylaminopyrimidine deaminase (EC 3.5.4.26); 5-amino-6-(5-phosphoribosylamino)uracil reductase (EC 1.1.1.193). Genes: ribD (TA5114_00799, A0A0P1IT39)
  2,5-diamino-6-hydroxy-4-(5-phosphoribosylamino)-pyrimidine + H2O + H(+) = 5-amino-6-(5-phospho-D-ribosylamino)uracil + NH4(+) [RHEA:21868]
  5-amino-6-(5-phospho-D-ribitylamino)uracil + NADP(+) = 5-amino-6-(5-phospho-D-ribosylamino)uracil + NADPH + H(+) [RHEA:17845]

Sub-pathway: riboflavin from 2-hydroxy-3-oxobutyl phosphate and 5-amino-6-(D-ribitylamino)uracil
Step 1 of 2: 6,7-dimethyl-8-ribityllumazine synthase (EC 2.5.1.78). Genes: ribH2 (TA5114_00450, A0A0N7MB80), ribH1 (TA5114_00806, A0A0N7MBC4)
  (2S)-2-hydroxy-3-oxobutyl phosphate + 5-amino-6-(D-ribitylamino)uracil = 6,7-dimethyl-8-(1-D-ribityl)lumazine + phosphate + 2 H2O + H(+) [RHEA:26152]
